Organism: Candidatus Berkelbacteria bacterium, genome GCA_016432565.1 (Other_Bacteria); 1 of 12 orthologous groups of one pathway present.

- RluA, 23S rRNA- or tRNA-specific pseudouridine synthase RluA (COG0564; EC 5.4.99.28;EC 5.4.99.29): HZB70_00465 (QQG50048.1, 234 aa)
  uridine(32) in tRNA = pseudouridine(32) in tRNA; uridine(746) in 23S rRNA = pseudouridine(746) in 23S rRNA
Not found in this genome: RlmE (COG0293), RlmF (COG3129), RlmH (COG1576), RlmJ (COG2961), RlmK (COG1092), RlmL (COG0116), RlmM (COG2933), RlmN (COG0820), RlhA (COG0826), MrnC (COG1939), YhaM (COG3481)

Pathway or system: 23S rRNA modification.
